Organism: Fusarium pseudoanthophilum. Proteins placed by automatic annotation (unreviewed entries).

Sub-pathway: L-tryptophan from chorismate
Step 4 of 5: indole-3-glycerol-phosphate synthase (EC 4.1.1.48); phosphoribosylanthranilate isomerase (EC 5.3.1.24); anthranilate synthase (EC 4.1.3.27). Genes: FPANT_7710 (A0A8H5L4S2)
  1-(2-carboxyphenylamino)-1-deoxy-D-ribulose 5-phosphate + H(+) = (1S,2R)-1-C-(indol-3-yl)glycerol 3-phosphate + CO2 + H2O [RHEA:23476]
  N-(5-phospho-beta-D-ribosyl)anthranilate = 1-(2-carboxyphenylamino)-1-deoxy-D-ribulose 5-phosphate [RHEA:21540]
  chorismate + L-glutamine = anthranilate + pyruvate + L-glutamate + H(+) [RHEA:21732]
Step 5 of 5: tryptophan synthase (EC 4.2.1.20). Genes: FPANT_4075 (A0A8H5PIE6), FPANT_3795 (A0A8H5UUW3)
  (1S,2R)-1-C-(indol-3-yl)glycerol 3-phosphate + L-serine = D-glyceraldehyde 3-phosphate + L-tryptophan + H2O [RHEA:10532]

Pathway: L-tryptophan biosynthesis (amino-acid biosynthesis) in Fusarium pseudoanthophilum.
